Pathway: Selenocompound metabolism - Rhodocaloribacter litoris
KEGG pathway rlo00450
Organism: Rhodocaloribacter litoris (Prokaryotes > Bacteria > Rhodothermota > Rhodocaloribacter)
Projected from a reference pathway through KEGG orthologs, so not all of it need apply to this organism.
Only part of this genome's gene assignments is listed here.
Class: Metabolism > Metabolism of other amino acids

## Reactions
* L-Selenocysteine => L-Alanine + Hydrogen selenide. L-Selenocysteine + Reduced acceptor <=> Hydrogen selenide + L-Alanine + Acceptor (R03599, EC 4.4.1.16). Catalysed by cysteine desulfurase / selenocysteine lyase: GQ464_016410, GQ464_017225.
* Selenate => Adenylyl selenate. ATP + Selenate <=> Diphosphate + Adenylyl selenate (R04929, EC 2.7.7.4). Catalysed by sulfate adenylyltransferase: GQ464_012940.
* Se-Methyl-L-selenocysteine => Methaneselenol. Se-Methyl-L-selenocysteine + H2O <=> Pyruvate + Ammonia + Methaneselenol (R09366, EC 4.4.1.1). Catalysed by cystathionine gamma-lyase: GQ464_018390.
* L-Selenocysteine => L-Selenocystathionine. O-Phosphorylhomoserine + L-Selenocysteine <=> L-Selenocystathionine + Orthophosphate (R04944, EC 2.5.1.48). Catalysed by cystathionine gamma-synthase: GQ464_005845, GQ464_012560.
* Selenohomocysteine => L-Selenomethionine. Selenohomocysteine + 5-Methyltetrahydropteroyltri-L-glutamate <=> L-Selenomethionine + Tetrahydropteroyltri-L-glutamate (R09365, EC 2.1.1.13, 2.1.1.14). Catalysed by 5-methyltetrahydrofolate--homocysteine methyltransferase: metH (GQ464_007565); 5-methyltetrahydropteroyltriglutamate--homocysteine methyltransferase: GQ464_017290.
* L-Selenomethionine => Methaneselenol. L-Selenomethionine + H2O <=> Methaneselenol + Ammonia + 2-Oxobutanoate (R04770, EC 4.4.1.1, 4.4.1.11). Catalysed by cystathionine gamma-lyase: GQ464_018390; methionine-gamma-lyase: GQ464_007800, GQ464_013760.
* L-Selenomethionine => Selenomethionyl-tRNA(Met). ATP + L-Selenomethionine + tRNA(Met) <=> AMP + Diphosphate + Selenomethionyl-tRNA(Met) (R04773, EC 6.1.1.10). Catalysed by methionyl-tRNA synthetase: metG (GQ464_016340).
* L-Selenocysteine => L-Selenocystathionine. O-Succinyl-L-homoserine + L-Selenocysteine <=> L-Selenocystathionine + Succinate (R04946, EC 2.5.1.48). Catalysed by cystathionine gamma-synthase: GQ464_005845, GQ464_012560.
* Selenite => Hydrogen selenide. Hydrogen selenide + 3 NADP+ + 3 H2O <=> Selenite + 3 NADPH + 5 H+ (R03596, EC 1.8.1.9). Catalysed by thioredoxin reductase (NADPH): trxB (GQ464_010565).
* Methylselenic acid => Methaneselenol. 2 NADPH + 2 H+ + Methylselenic acid <=> 2 NADP+ + 2 H2O + Methaneselenol (R09372, EC 1.8.1.9). Catalysed by thioredoxin reductase (NADPH): trxB.
